# Protein homeostasis > ubiquitin-proteasome system > 26S proteasome > 20S core particle > alpha-type components > component alpha type-6

Organism: Musa acuminata
Source: MapMan bin assignment (PLAZA 5.0)

Genes assigned to this bin (2):
- Ma06_g10590
- Ma10_g20550

Identifier: 19.2.5.1.1.6
Parent bin: Protein homeostasis > ubiquitin-proteasome system > 26S proteasome > 20S core particle > alpha-type components
